L-tryptophan degradation via kynurenine pathway in Sphaerisporangium siamense

Class: Amino-acid degradation. Proteins placed by automatic annotation (unreviewed entries).

Sub-pathway: L-kynurenine from L-tryptophan
Step 1 of 2: tryptophan 2,3-dioxygenase (EC 1.13.11.11). Genes: kynA (BJ982_003980, A0A7W7D9C0), kynA (BJ982_005626, A0A7W7DC44)
  L-tryptophan + O2 = N-formyl-L-kynurenine [RHEA:24536]
